AGORA2 Lactobacillus rodentium DSM 24759: Citric acid cycle
Organism: Lactobacillus rodentium DSM 24759
7 reactions and 4 genes.
Reactions are grouped by the subsystem they have in other AGORA2 strains.

reaction | equation | compartment | EC | gene rule | PMID
FRD2: fumarate reductase | Fumarate + Menaquinol 8 => Menaquinone 8 + Succinate | cytoplasm | 1.3.99.1 | unknown gene and (Lactobacillus_rodentium_DSM_24759__.RAST.CDS.438 or Lactobacillus_rodentium_DSM_24759__.RAST.CDS.1034) and unknown genes | -
SUCD1: succinate dehydrogenase | FAD + Succinate <=> FADH2 + Fumarate | cytoplasm | 1.3.5.2 | Lactobacillus_rodentium_DSM_24759__.RAST.CDS.1034 or Lactobacillus_rodentium_DSM_24759__.RAST.CDS.438 | -
FRD3: fumarate reductase | 2-Demethylmenaquinol 8 + Fumarate => 2-Demethylmenaquinone 8 + Succinate | cytoplasm | 1.3.99.1 | unknown genes and (Lactobacillus_rodentium_DSM_24759__.RAST.CDS.438 or Lactobacillus_rodentium_DSM_24759__.RAST.CDS.1034) and unknown genes | -
SUCDi: succinate dehydrogenase (irreversible) | Ubiquinone-8 + Succinate => Fumarate + Ubiquinol-8 | cytoplasm | 1.3.5.2 | unknown genes and (Lactobacillus_rodentium_DSM_24759__.RAST.CDS.1034 or Lactobacillus_rodentium_DSM_24759__.RAST.CDS.438) and unknown genes | -
FRD7: fumarate reductase | Fumarate + Ubiquinol-8 => Ubiquinone-8 + Succinate | cytoplasm | 1.3.99.1 | - | -
FUM: Fumarase | Fumarate + H2O <=> L-malate | cytoplasm | 4.2.1.2 | Lactobacillus_rodentium_DSM_24759__.RAST.CDS.1035 | -
ME1: malic enzyme (NAD) | L-malate + NAD+ => CO2 + NADH + Pyruvate | cytoplasm | 1.1.1.38 | Lactobacillus_rodentium_DSM_24759__.RAST.CDS.818 | -

Genes: Lactobacillus_rodentium_DSM_24759__.RAST.CDS.438, Lactobacillus_rodentium_DSM_24759__.RAST.CDS.1034, Lactobacillus_rodentium_DSM_24759__.RAST.CDS.1035, Lactobacillus_rodentium_DSM_24759__.RAST.CDS.818